Hexose metabolism in Vagococcus fluvialis

Class: Carbohydrate metabolism. Proteins placed by automatic annotation (unreviewed entries).

Member: aldose 1-epimerase (EC 5.1.3.3). Genes: CBF32_07240 (A0A369AVV6)
  alpha-D-glucose = beta-D-glucose [RHEA:10264]
